Organism: Scardovia inopinata F0304. Proteins placed by automatic annotation (unreviewed entries).

Other members. Genes: HMPREF9020_00803 (W5IJX5), HMPREF9020_00872 (W5IK39)

Pathway: phospholipid metabolism (lipid metabolism) in Scardovia inopinata F0304.
